Isoprenoid biosynthesis in Thermanaeromonas toyohensis ToBE

Genome GCF_900176005.1 (Clostridia); 10 of 18 orthologous groups present.

- GlpA, Glycerol-3-phosphate dehydrogenase (COG0578; EC 1.1.5.3): B9A14_RS11015 (WP_084665742.1, 423 aa)
- GpsA, Glycerol-3-phosphate dehydrogenase (COG0240; EC 1.1.1.94): B9A14_RS11445 (WP_084665817.1, 338 aa)
- LldD, Isopentenyl-diphosphate delta-isomerase (COG1304; EC 5.3.3.2): B9A14_RS01360 (WP_084663293.1, 340 aa)
- Dxr, 1-deoxy-D-xylulose 5-phosphate reductoisomerase (COG0743; EC 1.1.1.267): B9A14_RS06380 (WP_084664884.1, 383 aa)
- IspA, Geranylgeranyl pyrophosphate synthase (COG0142; EC 2.5.1.10): B9A14_RS10890 (WP_084665720.1, 322 aa), B9A14_RS10950 (WP_084665731.1, 230 aa), B9A14_RS12180 (WP_084665945.1, 295 aa)
- IspD, 2-C-methyl-D-erythritol 4-phosphate cytidylyltransferase (COG1211; EC 2.7.7.60): B9A14_RS00090 (WP_084662939.1, 233 aa)
- IspE, 4-diphosphocytidyl-2-C-methyl-D-erythritol 2-phosphate synthase (COG1947; EC 2.7.1.148): B9A14_RS00810 (WP_084663080.1, 284 aa)
- IspF, 2-C-methyl-D-erythritol 2,4-cyclodiphosphate synthase (COG0245; EC 4.6.1.12): B9A14_RS00095 (WP_084662940.1, 164 aa)
- IspG, 4-hydroxy-3-methylbut-2-enyl diphosphate synthase IspG/GcpE (COG0821; EC 1.17.7.1;EC 1.17.7.3): B9A14_RS06390 (WP_084664888.1, 362 aa)
- IspH, 4-Hydroxy-3-methylbut-2-enyl diphosphate reductase IspH (COG0761; EC 1.17.7.4): B9A14_RS11495 (WP_084665826.1, 719 aa)
Not found in this genome: DAK1 (COG2376), GldA (COG0371), PksG (COG3425), HMG1 (COG1257), ERG12 (COG1577), ERG8 (COG3890), MVD1 (COG3407), Idi (COG1443)
